Sulfur metabolism in Imhoffiella purpurea AK35
Subsystem of EMBL GEMs Imhoffiella purpurea AK35, a genome-scale metabolic model of Imhoffiella purpurea AK35. It holds 3 reactions and 1 gene.
The model file names no subsystems; reactions are grouped by the subsystem or pathway that their identifiers have in BiGG, VMH, KEGG or MetaCyc, so a group may be only a fragment of its pathway.

1. FMNH2 dependent monooxygenase (FDMOtau)
   Reduced FMN + O2 + Taurine => Aminoacetaldehyde + FMN + H+ + H2O + Sulfite  (cytosol)

2. Aminoacetaldehyde oxidation (ALDD31)
   Aminoacetaldehyde + H2O + NAD+ => Glycine + 2 H+ + NADH  (cytosol)
   Genes: WP_043751401.1

3. Thiosulfate Reductase (TSULR3e), EC 2.8.1.3
   2 Reduced glutathione + Thiosulfate <=> Oxidized glutathione + Hydrogen sulfide + Sulfite  (cytosol)